Valine, leucine and isoleucine biosynthesis - Phosphitispora sp. TUW77
KEGG pathway phos00290
Organism: Phosphitispora sp. TUW77 (Prokaryotes > Bacteria > Clostridia > Phosphitispora)
Genes are placed on KEGG's reference pathway by orthology. The organism may not use every step.
Only part of this genome's gene assignments is listed here.
Class: Metabolism > Amino acid metabolism

Valine/isoleucine biosynthesis, pyruvate => valine / 2-oxobutanoate => isoleucine (module M00019, complete in this genome):
Step 1: Pyruvate => (S)-2-Acetolactate. (S)-2-Acetolactate + CO2 <=> 2 Pyruvate (R00226, EC 2.2.1.6). Catalysed by acetolactate synthase I/II/III large subunit: ilvB (ABFY19_01405), ilvB (ABFY19_01420); acetolactate synthase I/III small subunit: ilvN (ABFY19_01410).
Step 2: (S)-2-Acetolactate <=> 3-Hydroxy-3-methyl-2-oxobutanoic acid (R05071, EC 1.1.1.86). Catalysed by ketol-acid reductoisomerase: ilvC (ABFY19_01415).
Step 3: 3-Hydroxy-3-methyl-2-oxobutanoic acid <=> (R)-2,3-Dihydroxy-3-methylbutanoate. (R)-2,3-Dihydroxy-3-methylbutanoate + NADP+ <=> 3-Hydroxy-3-methyl-2-oxobutanoic acid + NADPH + H+ (R04440, EC 1.1.1.86). Catalysed by ketol-acid reductoisomerase: ilvC.
* Alternative to steps 2-3: (S)-2-Acetolactate => (R)-2,3-Dihydroxy-3-methylbutanoate. (R)-2,3-Dihydroxy-3-methylbutanoate + NADP+ <=> (S)-2-Acetolactate + NADPH + H+ (R04439, EC 1.1.1.86). Catalysed by ketol-acid reductoisomerase: ilvC.
Step 4: (R)-2,3-Dihydroxy-3-methylbutanoate => 3-Methyl-2-oxobutanoic acid. (R)-2,3-Dihydroxy-3-methylbutanoate <=> 3-Methyl-2-oxobutanoic acid + H2O (R04441, EC 4.2.1.9). Catalysed by dihydroxy-acid dehydratase: ilvD (ABFY19_01400).
Step 5: 3-Methyl-2-oxobutanoic acid => L-Valine. Reaction R01214.
Step 6: New starting compound: 2-Oxobutanoate => (S)-2-Aceto-2-hydroxybutanoate. Pyruvate + 2-Oxobutanoate <=> (S)-2-Aceto-2-hydroxybutanoate + CO2 (R08648, EC 2.2.1.6). Catalysed by acetolactate synthase I/II/III large subunit: ilvB; acetolactate synthase I/III small subunit: ilvN.
Step 7: (S)-2-Aceto-2-hydroxybutanoate <=> (R)-3-Hydroxy-3-methyl-2-oxopentanoate (R05069, EC 1.1.1.86). Catalysed by ketol-acid reductoisomerase: ilvC.
Step 8: (R)-3-Hydroxy-3-methyl-2-oxopentanoate <=> (R)-2,3-Dihydroxy-3-methylpentanoate. (R)-2,3-Dihydroxy-3-methylpentanoate + NADP+ <=> (R)-3-Hydroxy-3-methyl-2-oxopentanoate + NADPH + H+ (R05068, EC 1.1.1.86). Catalysed by ketol-acid reductoisomerase: ilvC.
Step 9: (R)-2,3-Dihydroxy-3-methylpentanoate => (S)-3-Methyl-2-oxopentanoic acid. (R)-2,3-Dihydroxy-3-methylpentanoate <=> (S)-3-Methyl-2-oxopentanoic acid + H2O (R05070, EC 4.2.1.9). Catalysed by dihydroxy-acid dehydratase: ilvD.
Step 10: (S)-3-Methyl-2-oxopentanoic acid => L-Isoleucine. Reaction R02199.

Further reactions:
* (R)-2-Methylmalate => 2-Methylmaleate. (R)-2-Methylmalate <=> 2-Methylmaleate + H2O (R03896, EC 4.2.1.35). Catalysed by 3-isopropylmalate/(R)-2-methylmalate dehydratase large subunit: leuC (ABFY19_01430).
* 2-Methylmaleate => D-erythro-3-Methylmalate. 2-Methylmaleate + H2O <=> D-erythro-3-Methylmalate (R03898, EC 4.2.1.35). Catalysed by 3-isopropylmalate/(R)-2-methylmalate dehydratase large subunit: leuC.
* D-erythro-3-Methylmalate => 2-Oxobutanoate. 2-Oxobutanoate + CO2 + NADH + H+ <=> D-erythro-3-Methylmalate + NAD+ (R00994, EC 1.1.1.85). Catalysed by 3-isopropylmalate dehydrogenase: leuB (ABFY19_01440).
* alpha-Isopropylmalate <=> 2-Isopropylmaleate. alpha-Isopropylmalate <=> 2-Isopropylmaleate + H2O (R03968, EC 4.2.1.33). Catalysed by 3-isopropylmalate/(R)-2-methylmalate dehydratase large subunit: leuC.
* (2R,3S)-3-Isopropylmalate <=> 2-Isopropylmaleate. (2R,3S)-3-Isopropylmalate <=> 2-Isopropylmaleate + H2O (R04001, EC 4.2.1.33). Catalysed by 3-isopropylmalate/(R)-2-methylmalate dehydratase large subunit: leuC.
* (2R,3S)-3-Isopropylmalate <=> (2S)-2-Isopropyl-3-oxosuccinate. (2R,3S)-3-Isopropylmalate + NAD+ <=> (2S)-2-Isopropyl-3-oxosuccinate + NADH + H+ (R04426, EC 1.1.1.85). Catalysed by 3-isopropylmalate dehydrogenase: leuB.

Modules complete in this genome:
* Valine/isoleucine biosynthesis, pyruvate => valine / 2-oxobutanoate => isoleucine (M00019)
